Pathway: Streptomycin biosynthesis - Aquibium oceanicum
KEGG pathway meso00521
Organism: Aquibium oceanicum (Prokaryotes > Bacteria > Alphaproteobacteria > Aquibium)
Projected from a reference pathway through KEGG orthologs, so not all of it need apply to this organism.
Only part of this genome's gene assignments is listed here.
Class: Metabolism > Biosynthesis of other secondary metabolites

Reactions
- dTDP-4-oxo-6-deoxy-D-glucose <=> dTDP-4-dehydro-beta-L-rhamnose (R06514, EC 5.1.3.13). Catalysed by dTDP-4-dehydrorhamnose 3,5-epimerase: BSQ44_10865.
- D-Glucose 1-phosphate <=> D-Glucose 6-phosphate (R08639, EC 5.4.2.2). Catalysed by phosphoglucomutase: BSQ44_08505; phosphomannomutase / phosphoglucomutase: BSQ44_01135.
- 1D-myo-Inositol 3-phosphate => myo-Inositol. 1D-myo-Inositol 3-phosphate + H2O <=> myo-Inositol + Orthophosphate (R01187, EC 3.1.3.25). Catalysed by myo-inositol-1(or 4)-monophosphatase: BSQ44_18990, BSQ44_25015.
- D-Glucose => D-Glucose 6-phosphate. ATP + D-Glucose <=> ADP + D-Glucose 6-phosphate (R00299, EC 2.7.1.2). Catalysed by glucokinase: BSQ44_03525.

Modules complete in this genome
- dTDP-L-Rha biosynthesis, Glc-1P => dTDP-L-Rha (M00793)
